Lipoprotein biosynthesis (N-acyl transfer) in Marinobacter nauticus VT8

Class: Protein modification. Proteins placed by automatic annotation (unreviewed entries).

Member: apolipoprotein N-acyltransferase (EC 2.3.1.269). Genes: lnt (Maqu_1403, A1U0H1), lnt (Maqu_2742, A1U498)
  N-terminal S-1,2-diacyl-sn-glyceryl-L-cysteinyl-[lipoprotein] + a glycerophospholipid = N-acyl-S-1,2-diacyl-sn-glyceryl-L-cysteinyl-[lipoprotein] + a 2-acyl-sn-glycero-3-phospholipid + H(+) [RHEA:48228]
